Organism: Tripterygium wilfordii
Source: MapMan bin assignment (PLAZA 5.0)

Genes assigned to this bin (2):
- TWI12G0088
- TWI56G0116

MapMan bin: Cytoskeleton organisation > plastid movement > actin stability factor (PMI1)
Identifier: 20.5.4
Parent bin: Cytoskeleton organisation > plastid movement
